# Photosynthesis > photophosphorylation > chlororespiration > NADH dehydrogenase-like (NDH) complex > link between NDH complex and photosystem I > linker protein *(LHCa5)

Organism: Solanum tuberosum
Source: MapMan bin assignment (Mercator4 v7, UniTato)

Genes assigned to this bin (1):
- Soltu.DM.07G009310

Identifier: 1.1.8.1.7.1
Parent bin: Photosynthesis > photophosphorylation > chlororespiration > NADH dehydrogenase-like (NDH) complex > link between NDH complex and photosystem I
